Bacterial chemotaxis - Terriglobus albidus
KEGG pathway talb02030
Organism: Terriglobus albidus (Prokaryotes > Bacteria > Acidobacteriota > Terriglobus)
Derived from the reference map by orthology, which does not show that the pathway is active here.
Class: Cellular Processes > Cell motility

Chemotaxis is the process by which cells sense chemical gradients in their environment and then move towards more favorable conditions. In chemotaxis, events at the receptors control autophosphorylation of the CheA histidine kinase, and the phosphohistidine is the substrate for the response regulator CheY, which catalyzes the transfer of the phosphoryl group to a conserved aspartate. The resulting CheY-P can interact with the switch mechanism in the motor. This interaction causes a change in behavior, such as in direction or speed of rotation of flagella.

## Interactions and regulation (reference wiring, genes placed by orthology)
* Key: -> activation, -| inhibition, => induced expression, =| repressed expression, --- binding, -+- dissociation, ..> indirect effect, -/- lost interaction, ... state change.
* FTW19_10100 [cheA] -> FTW19_10055 [cheY]/FTW19_10065 [cheY]/FTW19_21110 [cheY]; FTW19_10090 [cheB] (phosphorylation)
* FTW19_10055 [cheY]/FTW19_10065 [cheY]/FTW19_21110 [cheY] ..> the complex of FTW19_15850 [fliN]/FTW19_16320 [fliN]/FTW19_16325 [fliN] + FTW19_16315 [fliM] + fliG
* the complex of FTW19_15850 [fliN]/FTW19_16320 [fliN]/FTW19_16325 [fliN] + FTW19_16315 [fliM] + fliG ..> the complex of FTW19_18275 [motA] + FTW19_18280 [motB]
* FTW19_10045 [cheX] -| FTW19_10055 [cheY]/FTW19_10065 [cheY]/FTW19_21110 [cheY] (dephosphorylation)
* FTW19_15850 [fliN]/FTW19_16320 [fliN]/FTW19_16325 [fliN] -| FTW19_10055 [cheY]/FTW19_10065 [cheY]/FTW19_21110 [cheY] (dephosphorylation)
* D-Ribose -> FTW19_01580 [rbsB] group (FTW19_01580 [rbsB], FTW19_05175 [rbsB], FTW19_09905 [rbsB], FTW19_18900 [rbsB], FTW19_18915 [rbsB], FTW19_24510 [rbsB])

## Genes
* FTW19_01580: sugar ABC transporter substrate-binding protein [K10439]
* FTW19_05175: substrate-binding domain-containing protein [K10439]
* FTW19_09905: substrate-binding domain-containing protein [K10439]
* FTW19_18900: substrate-binding domain-containing protein [K10439]
* FTW19_18915: helix-turn-helix domain-containing protein [K10439]
* FTW19_24510: substrate-binding domain-containing protein [K10439]
* FTW19_10100: chemotaxis protein CheA [K03407; EC 2.7.13.3]
* FTW19_10105: purine-binding chemotaxis protein CheW [K03408]
* FTW19_10055: response regulator [K03413]
* FTW19_10065: response regulator [K03413]
* FTW19_21110: response regulator [K03413]
* FTW19_10045: chemotaxis protein CheX [K03409]
* FTW19_10090: chemotaxis response regulator protein-glutamate methylesterase [K03412; EC 3.1.1.61, 3.5.1.44]
* FTW19_10060: chemotaxis protein CheD [K03411; EC 3.5.1.44]
* FTW19_10095: protein-glutamate O-methyltransferase CheR [K00575; EC 2.1.1.80]
* fliG (FTW19_15925): flagellar motor switch protein FliG [K02410]
* FTW19_16315: hypothetical protein [K02416]
* FTW19_15850: FliM/FliN family flagellar motor switch protein [K02417]
* FTW19_16320: FliM/FliN family flagellar motor switch protein [K02417]
* FTW19_16325: FliM/FliN family flagellar motor switch protein [K02417]
* FTW19_18275: flagellar motor protein [K02556]
* FTW19_18280: OmpA family protein [K02557]

## Compounds on the reference map, across all species
L-Aspartate; Dipeptide; D-Ribose; D-Galactose; Maltose; Serine

## Related pathways
* Flagellar assembly
